IMP biosynthesis via de novo pathway in Alkalihalophilus marmarensis DSM 21297

Class: Purine metabolism. Proteins placed by automatic annotation (unreviewed entries).

Sub-pathway: IMP from 5-formamido-1-(5-phospho-D-ribosyl)imidazole-4-carboxamide
Step 1 of 1: IMP cyclohydrolase (EC 3.5.4.10); phosphoribosylaminoimidazolecarboxamide formyltransferase (EC 2.1.2.3). Genes: purH (A33I_01355, U6SJ05)
  IMP + H2O = 5-formamido-1-(5-phospho-D-ribosyl)imidazole-4-carboxamide [RHEA:18445]
  (6R)-10-formyltetrahydrofolate + 5-amino-1-(5-phospho-beta-D-ribosyl)imidazole-4-carboxamide = 5-formamido-1-(5-phospho-D-ribosyl)imidazole-4-carboxamide + (6S)-5,6,7,8-tetrahydrofolate [RHEA:22192]

Sub-pathway: N(1)-(5-phospho-D-ribosyl)glycinamide from 5-phospho-alpha-D-ribose 1-diphosphate
Step 1 of 2: amidophosphoribosyltransferase (EC 2.4.2.14). Genes: purF (A33I_01340, U6SJ17)
  5-phospho-beta-D-ribosylamine + L-glutamate + diphosphate = 5-phospho-alpha-D-ribose 1-diphosphate + L-glutamine + H2O [RHEA:14905]
Step 2 of 2: phosphoribosylamine--glycine ligase (EC 6.3.4.13). Genes: purD (A33I_01360, U6SIH1)
  5-phospho-beta-D-ribosylamine + glycine + ATP = N(1)-(5-phospho-beta-D-ribosyl)glycinamide + ADP + phosphate + H(+) [RHEA:17453]

Sub-pathway: N(2)-formyl-N(1)-(5-phospho-D-ribosyl)glycinamide from N(1)-(5-phospho-D-ribosyl)glycinamide (10-formyl THF route)
Step 1 of 1: phosphoribosylglycinamide formyltransferase 1 (EC 2.1.2.2). Genes: purN (A33I_01350, U6SL46)
  N(1)-(5-phospho-beta-D-ribosyl)glycinamide + (6R)-10-formyltetrahydrofolate = N(2)-formyl-N(1)-(5-phospho-beta-D-ribosyl)glycinamide + (6S)-5,6,7,8-tetrahydrofolate + H(+) [RHEA:15053]

Sub-pathway: N(2)-formyl-N(1)-(5-phospho-D-ribosyl)glycinamide from N(1)-(5-phospho-D-ribosyl)glycinamide (formate route)
Step 1 of 1: phosphoribosylglycinamide formyltransferase 2 (EC 6.3.1.21). Genes: purT (A33I_10775, U6SQL6)
  N(1)-(5-phospho-beta-D-ribosyl)glycinamide + formate + ATP = N(2)-formyl-N(1)-(5-phospho-beta-D-ribosyl)glycinamide + ADP + phosphate + H(+) [RHEA:24829]

Sub-pathway: 5-amino-1-(5-phospho-D-ribosyl)imidazole from N(2)-formyl-N(1)-(5-phospho-D-ribosyl)glycinamide
Step 1 of 2: phosphoribosylformylglycinamidine synthase (EC 6.3.5.3). Genes: purL (A33I_01335, U6SI12), purS (A33I_01325, U6SIE8)
  N(2)-formyl-N(1)-(5-phospho-beta-D-ribosyl)glycinamide + L-glutamine + ATP + H2O = 2-formamido-N(1)-(5-O-phospho-beta-D-ribosyl)acetamidine + L-glutamate + ADP + phosphate + H(+) [RHEA:17129]
Step 1 of 2: phosphoribosylformylglycinamidine synthase (EC 6.3.5.3); glutaminase (EC 3.5.1.2). Genes: purQ (A33I_01330, U6SL60)
  N(2)-formyl-N(1)-(5-phospho-beta-D-ribosyl)glycinamide + L-glutamine + ATP + H2O = 2-formamido-N(1)-(5-O-phospho-beta-D-ribosyl)acetamidine + L-glutamate + ADP + phosphate + H(+) [RHEA:17129]
  L-glutamine + H2O = L-glutamate + NH4(+) [RHEA:15889]
Step 2 of 2: phosphoribosylformylglycinamidine cyclo-ligase (EC 6.3.3.1). Genes: purM (A33I_01345, U6SKB2)
  2-formamido-N(1)-(5-O-phospho-beta-D-ribosyl)acetamidine + ATP = 5-amino-1-(5-phospho-beta-D-ribosyl)imidazole + ADP + phosphate + H(+) [RHEA:23032]

Sub-pathway: 5-amino-1-(5-phospho-D-ribosyl)imidazole-4-carboxylate from 5-amino-1-(5-phospho-D-ribosyl)imidazole (N5-CAIR route)
Step 1 of 2: 5-(carboxyamino)imidazole ribonucleotide synthase (EC 6.3.4.18). Genes: purK (A33I_01310, U6SI25)
  5-amino-1-(5-phospho-beta-D-ribosyl)imidazole + hydrogencarbonate + ATP = 5-carboxyamino-1-(5-phospho-D-ribosyl)imidazole + ADP + phosphate + 2 H(+) [RHEA:19317]
Step 2 of 2: 5-(carboxyamino)imidazole ribonucleotide mutase (EC 5.4.99.18). Genes: purE (A33I_01305, U6SIG7)
  5-carboxyamino-1-(5-phospho-D-ribosyl)imidazole + H(+) = 5-amino-1-(5-phospho-D-ribosyl)imidazole-4-carboxylate [RHEA:13193]

Sub-pathway: 5-amino-1-(5-phospho-D-ribosyl)imidazole-4-carboxamide from 5-amino-1-(5-phospho-D-ribosyl)imidazole-4-carboxylate
Step 1 of 2: phosphoribosylaminoimidazolesuccinocarboxamide synthase (EC 6.3.2.6). Genes: purC (A33I_01320, U6SIZ9)
  5-amino-1-(5-phospho-D-ribosyl)imidazole-4-carboxylate + L-aspartate + ATP = (2S)-2-[5-amino-1-(5-phospho-beta-D-ribosyl)imidazole-4-carboxamido]succinate + ADP + phosphate + 2 H(+) [RHEA:22628]
Step 2 of 2: adenylosuccinate lyase (EC 4.3.2.2). Genes: A33I_01315 (U6SKC5)
  N(6)-(1,2-dicarboxyethyl)-AMP = fumarate + AMP [RHEA:16853]
  (2S)-2-[5-amino-1-(5-phospho-beta-D-ribosyl)imidazole-4-carboxamido]succinate = 5-amino-1-(5-phospho-beta-D-ribosyl)imidazole-4-carboxamide + fumarate [RHEA:23920]

Sub-pathway: formate from 10-formyl-5,6,7,8-tetrahydrofolate
Step 1 of 1: formyltetrahydrofolate deformylase (EC 3.5.1.10). Genes: purU (A33I_16375, U6SP03)
  (6R)-10-formyltetrahydrofolate + H2O = (6S)-5,6,7,8-tetrahydrofolate + formate + H(+) [RHEA:19833]
